Shoot gravitropism: development, growth, and architecture of shoot in response to gravity

Organism: Erythranthe guttata
Source: Plant Reactome R-MGU-9924422; GO: gravitropism (GO:0009630)

Inferred computationally, by protein orthology, from the curated rice pathway; names of forms and residue numbers follow that pathway's proteins.

Parent pathway: Gravitropism under normal or artificial gravity environments
Contains the pathways:
- Strigolactone signaling
- Strigolactone-mediated axillary bud dormancy and suppression of tillering
- Shoot (tiller) formation and regulation of tiller angle

Genes (sub-pathways included) (27): Migut.A00123.1, Migut.A00205.1, Migut.A00238.1, Migut.A00578.1, Migut.A00996.1, Migut.B01518.1, Migut.C00380.1, Migut.D00811.1, Migut.D00857.1, Migut.D01706.1, Migut.E00294.1, Migut.E01334.1, Migut.F00249.1, Migut.F00688.1, Migut.F01057.1, Migut.H00528.1, Migut.H01718.1, Migut.I00737.1, Migut.I00761.1, Migut.J01823.1, Migut.K00051.1, Migut.K00858.1, Migut.L01609.1, Migut.N02779.1, Migut.N02951.1, Migut.O00009.1, Migut.O00825.1